Organism: Pan troglodytes

Receptors in cell-cell communication lists:
1. DSC1: listed by ConnectomeDB2025; inferred from the human pair; PMID 27298358
2. DSC2: listed by ConnectomeDB2025; inferred from the human pair; PMID 27298358
3. [this ligand]: listed by ConnectomeDB2025; inferred from the human pair; PMID 21098030

Ligand: DSG3